CDP-diacylglycerol biosynthesis in Brenneria salicis ATCC 15712 = DSM 30166

Class: Phospholipid metabolism. Proteins placed by automatic annotation (unreviewed entries).

Sub-pathway: CDP-diacylglycerol from sn-glycerol 3-phosphate
Step 1 of 3: glycerol-3-phosphate 1-O-acyltransferase (EC 2.3.1.15). Genes: plsB (DES54_15218, A0A366HYH3)
  sn-glycerol 3-phosphate + an acyl-CoA = a 1-acyl-sn-glycero-3-phosphate + CoA [RHEA:15325]
Step 2 of 3: 1-acylglycerol-3-phosphate O-acyltransferase (EC 2.3.1.51). Genes: DES54_10553 (A0A366I7K7)
  a 1-acyl-sn-glycero-3-phosphate + an acyl-CoA = a 1,2-diacyl-sn-glycero-3-phosphate + CoA [RHEA:19709]
Step 3 of 3: phosphatidate cytidylyltransferase (EC 2.7.7.41). Genes: DES54_10720 (A0A366I9B2)
  a 1,2-diacyl-sn-glycero-3-phosphate + CTP + H(+) = a CDP-1,2-diacyl-sn-glycerol + diphosphate [RHEA:16229]
